D-galactose degradation I (Leloir pathway)

Organism: Solanum tuberosum
Source: PotatoCyc table of 20230103 (computationally predicted pathway/genome database)

Identifier: PWY-6317
Synonyms: Leloir pathway
Pathway class: Galactose Degradation
Linked pathways: β-D-galactopyranose -> lactose degradation III; α-D-glucopyranose 1-phosphate -> glucose and glucose-1-phosphate degradation; D-glucopyranose 6-phosphate -> glycolysis I (from glucose 6-phosphate)
Evidence in the reference record: experimental

Summary (from the reference record of this pathway):
Summary from MetaCyc: The enzymes of the Leloir pathway (here named galactose degradation I (Leloir pathway)) catalyze the conversion of D-galactose to the more metabolically versatile D-glucopyranose 6-phosphate. This pathway is required since galactose itself cannot be used for glycolysis directly. In most organisms five enzymes are required to catalyze this conversion: a galactose-1-epimerase, a galactokinase, a galactose-1-phosphate uridylyltransferase, a UDP-glucose 4-epimerase, and a β-phosphoglucomutase. Galactose-1-epimerase participates by producing the galactokinase substrate α-D-galactose from its β-anomer [PMID 8647345]. The only product of this pathway is β-D-glucose 6-phosphate. The other product, UDP-α-D-glucose, is consumed by galactose-1-phosphate uridylyltransferase, forming a cycle. The cycle requires an initial amount of UDP-α-D-glucose, which is produced by EC 2.7.7.9, UTP—glucose-1-phosphate uridylyltransferase. The only difference between this pathway and the one described in D-galactose degradation V (Leloir pathway) is at the end of the pathway. Here α-D-glucose 1-phosphate first mutarotates spontaneously to form β-D-glucose 1-phosphate, which is converted to β-D-glucose 6-phosphate by EC 5.4.2.6, β-phosphoglucomutase. In D-galactose degradation V (Leloir pathway) α-D-glucose 1-phosphate is converted directly to D-glucopyranose 6-phosphate by the action of EC 5.4.2.2, phosphoglucomutase (α-D-glucose-1,6-bisphosphate-dependent) or EC 5.4.2.5, phosphoglucomutase (glucose-cofactor).

Reaction steps:
1. UDP-α-D-galactose <=> UDP-α-D-glucose (EC 5.1.3.2; UDPGLUCEPIM-RXN)
   enzyme: UDP-glucose 4-epimerase, encoded by Soltu.DM.01G019000, Soltu.DM.08G027220, Soltu.DM.08G029290, Soltu.DM.12G008450
   follows step 4
2. β-D-galactopyranose => α-D-galactopyranose (EC 5.1.3.3; ALDOSE1EPIM-RXN)
   no enzyme is linked to this step in the database
3. α-D-galactopyranose + ATP => H+ + α-D-galactose 1-phosphate + ADP (EC 2.7.1.6; GALACTOKIN-RXN)
   enzyme: galactokinase, encoded by Soltu.DM.01G019000
4. UDP-α-D-glucose + α-D-galactose 1-phosphate => UDP-α-D-galactose + α-D-glucopyranose 1-phosphate (EC 2.7.7.12; GALACTURIDYLYLTRANS-RXN)
   enzyme: UDP-glucose:α-D-galactose-1-phosphate uridylyltransferase, encoded by Soltu.DM.10G015380
   follows step 1
5. α-D-glucopyranose 1-phosphate <=> D-glucopyranose 6-phosphate (EC 5.4.2.2; PHOSPHOGLUCMUT-RXN)
   enzyme: α-phosphoglucomutase, encoded by pgm II
   enzyme: phosphoglucomutase, encoded by Soltu.DM.03G016410, Soltu.DM.03G016420, Soltu.DM.04G000070, Soltu.DM.04G015010, Soltu.DM.05G013630, Soltu.DM.07G015450, Soltu.DM.07G015460

Genes (13): Soltu.DM.01G019000, Soltu.DM.08G027220, Soltu.DM.08G029290, Soltu.DM.12G008450, Soltu.DM.10G015380, pgm II, Soltu.DM.03G016410, Soltu.DM.03G016420, Soltu.DM.04G000070, Soltu.DM.04G015010, Soltu.DM.05G013630, Soltu.DM.07G015450, Soltu.DM.07G015460
